Regulon: OPUNC03G29960 targets
Species: Oryza punctata
Database: PlantRegMap
Method: promoter scan with the factor's binding motif, no further support

Genes with the motif in their promoter (617):
EPlOPUG00000000013, EPlOPUG00000000156, EPlOPUG00000000291, EPlOPUG00000000343, EPlOPUG00000000345, EPlOPUG00000000346, EPlOPUG00000000347, EPlOPUG00000000349, EPlOPUG00000000350, EPlOPUG00000000560, EPlOPUG00000000602, EPlOPUG00000000665, EPlOPUG00000000983, EPlOPUG00000001150, EPlOPUG00000001172, EPlOPUG00000001301, EPlOPUG00000001354, EPlOPUG00000001650, EPlOPUG00000001846, EPlOPUG00000001860, EPlOPUG00000001865, EPlOPUG00000001915, EPlOPUG00000002367, EPlOPUG00000002650, EPlOPUG00000002700,
EPlOPUG00000002856, EPlOPUG00000002879, EPlOPUG00000002896, EPlOPUG00000002897, EPlOPUG00000003005, EPlOPUG00000003242, EPlOPUG00000004106, EPlOPUG00000004146, EPlOPUG00000004487, EPlOPUG00000004594, EPlOPUG00000004595, EPlOPUG00000004597, EPlOPUG00000004847, EPlOPUG00000004848, EPlOPUG00000004934, EPlOPUG00000004956, MLO, NTH1, OPUNC01G00340, OPUNC01G00790, OPUNC01G02170, OPUNC01G03630, OPUNC01G04530, OPUNC01G04730, OPUNC01G04790,
OPUNC01G05570, OPUNC01G05620, OPUNC01G05710, OPUNC01G06090, OPUNC01G06110, OPUNC01G06460, OPUNC01G06690, OPUNC01G07020, OPUNC01G07180, OPUNC01G07320, OPUNC01G07630, OPUNC01G07720, OPUNC01G08330, OPUNC01G09680, OPUNC01G09710, OPUNC01G10750, OPUNC01G11840, OPUNC01G12530, OPUNC01G13380, OPUNC01G14600, OPUNC01G15640, OPUNC01G15830, OPUNC01G18500, OPUNC01G18850, OPUNC01G19510,
OPUNC01G19880, OPUNC01G20840, OPUNC01G21410, OPUNC01G21470, OPUNC01G21930, OPUNC01G22330, OPUNC01G22340, OPUNC01G22700, OPUNC01G22810, OPUNC01G23060, OPUNC01G25230, OPUNC01G26490, OPUNC01G26860, OPUNC01G29720, OPUNC01G30480, OPUNC01G30600, OPUNC01G30660, OPUNC01G30700, OPUNC01G31180, OPUNC01G32640, OPUNC01G33900, OPUNC01G34250, OPUNC01G35230, OPUNC01G35910, OPUNC01G36410,
OPUNC01G36820, OPUNC01G38510, OPUNC01G38570, OPUNC01G39090, OPUNC01G39200, OPUNC01G39510, OPUNC01G39970, OPUNC01G40190, OPUNC01G40240, OPUNC01G40480, OPUNC01G40730, OPUNC01G41090, OPUNC01G41980, OPUNC01G42170, OPUNC01G42230, OPUNC01G43250, OPUNC01G43720, OPUNC01G44810, OPUNC02G00160, OPUNC02G00730, OPUNC02G01060, OPUNC02G01090, OPUNC02G02820, OPUNC02G03500, OPUNC02G04210,
OPUNC02G04360, OPUNC02G05330, OPUNC02G05570, OPUNC02G05740, OPUNC02G06360, OPUNC02G06680, OPUNC02G06910, OPUNC02G07100, OPUNC02G07130, OPUNC02G07250, OPUNC02G07270, OPUNC02G07970, OPUNC02G08490, OPUNC02G08710, OPUNC02G08910, OPUNC02G09410, OPUNC02G10130, OPUNC02G12330, OPUNC02G13550, OPUNC02G14960, OPUNC02G15110, OPUNC02G15430, OPUNC02G15820, OPUNC02G15920, OPUNC02G16580,
OPUNC02G17450, OPUNC02G17850, OPUNC02G17930, OPUNC02G18600, OPUNC02G19630, OPUNC02G20830, OPUNC02G21010, OPUNC02G21420, OPUNC02G21620, OPUNC02G21770, OPUNC02G22110, OPUNC02G23260, OPUNC02G23660, OPUNC02G23750, OPUNC02G23900, OPUNC02G24080, OPUNC02G24680, OPUNC02G26170, OPUNC02G26330, OPUNC02G26870, OPUNC02G26880, OPUNC02G27070, OPUNC02G29130, OPUNC02G30920, OPUNC02G31010,
OPUNC02G31730, OPUNC02G32540, OPUNC02G34130, OPUNC02G34510, OPUNC03G01070, OPUNC03G01110, OPUNC03G01140, OPUNC03G01740, OPUNC03G02020, OPUNC03G02200, OPUNC03G02260, OPUNC03G02960, OPUNC03G03360, OPUNC03G04310, OPUNC03G04420, OPUNC03G05760, OPUNC03G05970, OPUNC03G06750, OPUNC03G08880, OPUNC03G09080, OPUNC03G10630, OPUNC03G10820, OPUNC03G11020, OPUNC03G11320, OPUNC03G11360,
OPUNC03G12600, OPUNC03G13240, OPUNC03G13390, OPUNC03G13530, OPUNC03G13990, OPUNC03G14410, OPUNC03G15270, OPUNC03G15640, OPUNC03G16580, OPUNC03G17430, OPUNC03G17930, OPUNC03G18490, OPUNC03G18520, OPUNC03G18620, OPUNC03G19240, OPUNC03G21580, OPUNC03G22240, OPUNC03G22600, OPUNC03G23560, OPUNC03G23940, OPUNC03G24370, OPUNC03G24910, OPUNC03G25340, OPUNC03G25390, OPUNC03G25850,
OPUNC03G26350, OPUNC03G26700, OPUNC03G26750, OPUNC03G27130, OPUNC03G27470, OPUNC03G27480, OPUNC03G27780, OPUNC03G27930, OPUNC03G28860, OPUNC03G30200, OPUNC03G30430, OPUNC03G30440, OPUNC03G31650, OPUNC03G32730, OPUNC03G32860, OPUNC03G33270, OPUNC03G33320, OPUNC03G33910, OPUNC03G33930, OPUNC03G34040, OPUNC03G34120, OPUNC03G34460, OPUNC03G35320, OPUNC03G35430, OPUNC03G35590,
OPUNC03G36620, OPUNC03G37380, OPUNC03G37390, OPUNC03G37650, OPUNC03G37660, OPUNC03G38230, OPUNC03G38810, OPUNC04G01880, OPUNC04G02100, OPUNC04G02930, OPUNC04G04090, OPUNC04G04270, OPUNC04G06040, OPUNC04G06370, OPUNC04G07630, OPUNC04G07710, OPUNC04G07820, OPUNC04G08500, OPUNC04G08940, OPUNC04G09330, OPUNC04G11190, OPUNC04G11740, OPUNC04G12310, OPUNC04G12330, OPUNC04G15330,
OPUNC04G16260, OPUNC04G16360, OPUNC04G16690, OPUNC04G17170, OPUNC04G18980, OPUNC04G19940, OPUNC04G20780, OPUNC04G21490, OPUNC04G21500, OPUNC04G21930, OPUNC04G22400, OPUNC04G22520, OPUNC04G22660, OPUNC04G23850, OPUNC04G24040, OPUNC04G24340, OPUNC04G24450, OPUNC04G24720, OPUNC04G25050, OPUNC04G25850, OPUNC04G26250, OPUNC04G26340, OPUNC04G28100, OPUNC05G01020, OPUNC05G01270,
OPUNC05G01510, OPUNC05G02440, OPUNC05G02830, OPUNC05G02840, OPUNC05G03080, OPUNC05G04000, OPUNC05G04570, OPUNC05G05320, OPUNC05G05530, OPUNC05G06100, OPUNC05G06240, OPUNC05G07190, OPUNC05G07440, OPUNC05G07540, OPUNC05G07960, OPUNC05G07990, OPUNC05G09340, OPUNC05G09440, OPUNC05G10620, OPUNC05G11130, OPUNC05G12100, OPUNC05G12830, OPUNC05G12990, OPUNC05G13150, OPUNC05G13550,
OPUNC05G13600, OPUNC05G13650, OPUNC05G13660, OPUNC05G13940, OPUNC05G13960, OPUNC05G13990, OPUNC05G14540, OPUNC05G14680, OPUNC05G15870, OPUNC05G17750, OPUNC05G17820, OPUNC05G18500, OPUNC05G18850, OPUNC05G19730, OPUNC05G20750, OPUNC05G21240, OPUNC05G23160, OPUNC05G23610, OPUNC05G23770, OPUNC05G23890, OPUNC05G23960, OPUNC05G24080, OPUNC06G00930, OPUNC06G01250, OPUNC06G01430,
OPUNC06G01850, OPUNC06G02000, OPUNC06G02360, OPUNC06G02930, OPUNC06G02940, OPUNC06G02980, OPUNC06G04200, OPUNC06G04530, OPUNC06G04540, OPUNC06G04850, OPUNC06G04860, OPUNC06G04920, OPUNC06G05110, OPUNC06G05170, OPUNC06G05250, OPUNC06G05400, OPUNC06G05990, OPUNC06G06100, OPUNC06G06320, OPUNC06G07120, OPUNC06G07440, OPUNC06G07560, OPUNC06G08000, OPUNC06G08240, OPUNC06G08250,
OPUNC06G08260, OPUNC06G08270, OPUNC06G09520, OPUNC06G09800, OPUNC06G10040, OPUNC06G11140, OPUNC06G11360, OPUNC06G12160, OPUNC06G12180, OPUNC06G13620, OPUNC06G13660, OPUNC06G14180, OPUNC06G15560, OPUNC06G16230, OPUNC06G16360, OPUNC06G16570, OPUNC06G16790, OPUNC06G16810, OPUNC06G17960, OPUNC06G19240, OPUNC06G19380, OPUNC06G20630, OPUNC06G20920, OPUNC06G21000, OPUNC06G21780,
OPUNC06G22450, OPUNC06G23870, OPUNC06G24030, OPUNC06G24040, OPUNC06G24780, OPUNC06G25210, OPUNC07G00120, OPUNC07G01560, OPUNC07G01730, OPUNC07G02000, OPUNC07G02050, OPUNC07G03310, OPUNC07G03540, OPUNC07G04250, OPUNC07G04320, OPUNC07G04970, OPUNC07G05430, OPUNC07G05490, OPUNC07G06310, OPUNC07G06320, OPUNC07G06650, OPUNC07G07770, OPUNC07G08830, OPUNC07G09070, OPUNC07G09660,
OPUNC07G10080, OPUNC07G10530, OPUNC07G10750, OPUNC07G11730, OPUNC07G12100, OPUNC07G12470, OPUNC07G12520, OPUNC07G12630, OPUNC07G13510, OPUNC07G14040, OPUNC07G14530, OPUNC07G14540, OPUNC07G14820, OPUNC07G14830, OPUNC07G15390, OPUNC07G15620, OPUNC07G16020, OPUNC07G17310, OPUNC07G17620, OPUNC07G17770, OPUNC07G18470, OPUNC07G19650, OPUNC07G21810, OPUNC07G22590, OPUNC07G24350,
OPUNC07G24480, OPUNC07G24970, OPUNC07G25110, OPUNC07G25870, OPUNC08G00040, OPUNC08G00940, OPUNC08G01580, OPUNC08G02050, OPUNC08G02060, OPUNC08G02780, OPUNC08G03120, OPUNC08G03930, OPUNC08G04250, OPUNC08G04880, OPUNC08G05300, OPUNC08G05750, OPUNC08G05990, OPUNC08G07630, OPUNC08G08280, OPUNC08G09090, OPUNC08G09310, OPUNC08G09980, OPUNC08G11400, OPUNC08G12400, OPUNC08G12480,
OPUNC08G12760, OPUNC08G13580, OPUNC08G14730, OPUNC08G15120, OPUNC08G15760, OPUNC08G15900, OPUNC08G16420, OPUNC08G16520, OPUNC08G18350, OPUNC08G18410, OPUNC08G18840, OPUNC08G19060, OPUNC08G19250, OPUNC08G19520, OPUNC08G20200, OPUNC08G20760, OPUNC08G20770, OPUNC08G20850, OPUNC08G20890, OPUNC08G21580, OPUNC08G21850, OPUNC09G00340, OPUNC09G01880, OPUNC09G02000, OPUNC09G02720,
OPUNC09G02740, OPUNC09G03900, OPUNC09G04470, OPUNC09G04730, OPUNC09G06740, OPUNC09G06770, OPUNC09G08280, OPUNC09G08500, OPUNC09G09390, OPUNC09G09590, OPUNC09G09790, OPUNC09G10340, OPUNC09G10550, OPUNC09G10660, OPUNC09G10700, OPUNC09G10940, OPUNC09G10950, OPUNC09G12370, OPUNC09G12490, OPUNC09G12520, OPUNC09G13040, OPUNC09G13130, OPUNC09G13630, OPUNC09G13780, OPUNC09G13870,
OPUNC09G15010, OPUNC09G15180, OPUNC09G15570, OPUNC09G15760, OPUNC09G15860, OPUNC09G16330, OPUNC09G16360, OPUNC09G17510, OPUNC09G17820, OPUNC09G17850, OPUNC09G17860, OPUNC09G17920, OPUNC09G18160, OPUNC09G18200, OPUNC10G00650, OPUNC10G01620, OPUNC10G02750, OPUNC10G02800, OPUNC10G02850, OPUNC10G04690, OPUNC10G05740, OPUNC10G06700, OPUNC10G07400, OPUNC10G07430, OPUNC10G07630,
OPUNC10G08210, OPUNC10G09670, OPUNC10G10390, OPUNC10G11040, OPUNC10G12990, OPUNC10G13440, OPUNC10G13580, OPUNC10G15130, OPUNC10G15320, OPUNC10G15690, OPUNC10G15770, OPUNC10G15780, OPUNC10G16850, OPUNC10G17230, OPUNC10G17730, OPUNC11G02920, OPUNC11G03410, OPUNC11G04060, OPUNC11G04140, OPUNC11G04480, OPUNC11G04920, OPUNC11G04990, OPUNC11G06850, OPUNC11G08000, OPUNC11G09380,
OPUNC11G09400, OPUNC11G11160, OPUNC11G11240, OPUNC11G12400, OPUNC11G12810, OPUNC11G13590, OPUNC11G14900, OPUNC11G14970, OPUNC11G15450, OPUNC11G16760, OPUNC11G17380, OPUNC11G17980, OPUNC11G19270, OPUNC12G01700, OPUNC12G03740, OPUNC12G04100, OPUNC12G04600, OPUNC12G05040, OPUNC12G05070, OPUNC12G05640, OPUNC12G05810, OPUNC12G06390, OPUNC12G06710, OPUNC12G07800, OPUNC12G07900,
OPUNC12G08510, OPUNC12G09270, OPUNC12G09570, OPUNC12G10130, OPUNC12G10460, OPUNC12G11050, OPUNC12G11110, OPUNC12G11710, OPUNC12G11720, OPUNC12G13860, OPUNC12G15380, OPUNC12G15540, OPUNC12G15620, OPUNC12G16320, OPUNC12G16540, OPUNC12G17590, OPUNC12G18240
